Organism: Polycladomyces abyssicola. Proteins placed by automatic annotation (unreviewed entries).

Sub-pathway: (S)-lactate from pyruvate
Step 1 of 1: L-lactate dehydrogenase (EC 1.1.1.27). Genes: ldh1 (JIR001_25460, A0A8D5UIL7)
  (S)-lactate + NAD(+) = pyruvate + NADH + H(+) [RHEA:23444]

Pathway: pyruvate fermentation to lactate (fermentation) in Polycladomyces abyssicola.
